Photosystem II in Nitrobacter hamburgensis X14

Genome GCF_000013885.1 (Alphaproteobacteria); 1 of 26 orthologous groups present.

- PsbV, Photosystem II cytochrome c550, PsbV (COG5738): NHAM_RS05580 (WP_011509638.1, 188 aa)
Not found in this genome: PsbA (COG5716), PsbB (COG5717), PsbC (COG5718), PsbD (COG5719), PsbE (COG5720), PsbF (COG5721), PsbH (COG5722), PsbI (COG5723), PsbJ (COG5724), PsbK (COG5725), PsbL (COG5726), PsbM (COG5727), PsbN (COG5728), PsbO (COG5729), PsbP (COG5730), PsbT (COG5731), PsbW (COG5732), PsbX (COG5733), PsbY (COG5734), PsbZ (COG5735), Psb27 (COG5736), PsbU (COG5737), PsbQ (COG5739), THF1 (COG5740), Ycf12 (COG5741)
